A KEGG organism pathway
Organism: Thermus antranikianii (Prokaryotes > Bacteria > Deinococcota > Thermus)
Derived from the reference map by orthology, which does not show that the pathway is active here.

[Reaction sequence 1 (genes listed for only part of it)]
Step 1: D-Glucose 1-phosphate => UDP-glucose. Reaction R00289. No gene is listed for this step.
Step 2: UDP-glucose => Amylose. Reaction R00292. No gene is listed for this step.
Step 3: From the substrate of step 1: D-Glucose 1-phosphate => ADP-glucose. ATP + D-Glucose 1-phosphate <=> Diphosphate + ADP-glucose (R00948, EC 2.7.7.27). Catalysed by glucose-1-phosphate adenylyltransferase: glgC (KNN15_06490).
Step 4: ADP-glucose => Amylose. ADP-glucose + Amylose <=> ADP + Amylose (R02421, EC 2.4.1.21). Catalysed by starch synthase: KNN15_06520.
Step 5: Amylose <=> Starch (R02110, EC 2.4.1.18). Catalysed by 1,4-alpha-glucan branching enzyme: KNN15_05145.

[Reaction sequence 2]
Step 1: Starch => D-Glucose 1-phosphate. Starch + Orthophosphate <=> Amylose + D-Glucose 1-phosphate (R02111, EC 2.4.1.1). Catalysed by glycogen phosphorylase: glgP (KNN15_12535); 4-alpha-glucanotransferase: malQ (KNN15_09030).
Step 2: D-Glucose 1-phosphate <=> D-Glucose 6-phosphate (R08639, EC 5.4.2.2). Catalysed by phosphoglucomutase: KNN15_04835.

[Further reactions]
- D-Glucose => D-Glucose 6-phosphate. ATP + D-Glucose <=> ADP + D-Glucose 6-phosphate (R00299, EC 2.7.1.2). Catalysed by glucokinase: KNN15_03555.
- D-Glucose 6-phosphate <=> D-Fructose 6-phosphate (R00771, EC 5.3.1.9). Catalysed by glucose-6-phosphate isomerase: pgi (KNN15_04575), KNN15_12850.
- UDP-glucose + D-Glucose 6-phosphate => alpha,alpha'-Trehalose 6-phosphate. UDP-glucose + alpha-D-Glucose 6-phosphate <=> UDP + alpha,alpha'-Trehalose 6-phosphate (R02737, EC 2.4.1.15). Catalysed by trehalose 6-phosphate synthase/phosphatase: KNN15_01250.
- alpha,alpha'-Trehalose 6-phosphate => alpha,alpha-Trehalose. alpha,alpha'-Trehalose 6-phosphate + H2O <=> alpha,alpha-Trehalose + Orthophosphate (R02778, EC 3.1.3.12). Catalysed by trehalose 6-phosphate phosphatase: otsB (KNN15_01245); trehalose 6-phosphate synthase/phosphatase: KNN15_01250.
- Cellobiose => D-Glucose. Cellobiose + H2O <=> 2 D-Glucose (R00306, EC 3.2.1.21). Catalysed by beta-glucosidase: KNN15_10360.
- Cellodextrin => Cellobiose + D-Glucose. Cellodextrin + (n-2) H2O <=> (n-2) D-Glucose + Cellobiose (R02887, EC 3.2.1.21). Catalysed by beta-glucosidase: KNN15_10360.
- Starch <=> Dextrin + Maltose (R02112, EC 3.2.1.1, 3.2.1.133). Catalysed by cyclomaltodextrinase / maltogenic alpha-amylase / neopullulanase: KNN15_02540, KNN15_10540; maltose alpha-D-glucosyltransferase / alpha-amylase: treS (KNN15_01240).
- Maltose => D-Glucose. Maltose + H2O <=> 2 D-Glucose (R00028, EC 3.2.1.20). Catalysed by alpha-glucosidase: KNN15_01255, KNN15_03265.
- Maltose <=> alpha,alpha-Trehalose (R01557, EC 5.4.99.16). Catalysed by maltose alpha-D-glucosyltransferase / alpha-amylase: treS.
- Maltose => D-Glucose + Amylose. Amylose + n D-Glucose <=> n Maltose (R05196, EC 2.4.1.25). Catalysed by 4-alpha-glucanotransferase: malQ.
- Cyclomaltodextrin => Maltodextrin. Cyclomaltodextrin + H2O <=> Maltodextrin (R03122, EC 3.2.1.54). Catalysed by cyclomaltodextrinase / maltogenic alpha-amylase / neopullulanase: KNN15_02540, KNN15_10540.
- Maltodextrin => Maltose. Maltodextrin + H2O <=> Maltose (R11262, EC 3.2.1.1, 3.2.1.133). Catalysed by cyclomaltodextrinase / maltogenic alpha-amylase / neopullulanase: KNN15_02540, KNN15_10540; maltose alpha-D-glucosyltransferase / alpha-amylase: treS.
- Sucrose => D-Glucose + D-Fructose. Sucrose + H2O <=> D-Fructose + D-Glucose (R00801, EC 3.2.1.20). Catalysed by alpha-glucosidase: KNN15_01255, KNN15_03265.
- D-Fructose => D-Fructose 6-phosphate. ATP + D-Fructose <=> ADP + D-Fructose 6-phosphate (R00760, EC 2.7.1.4). Catalysed by fructokinase: KNN15_04375.
- beta-D-Glucoside => D-Glucose. beta-D-Glucoside + H2O <=> D-Glucose + ROH (R03527, EC 3.2.1.21). Catalysed by beta-glucosidase: KNN15_10360.

This pathway is Starch and sucrose metabolism - Thermus antranikianii.
KEGG pathway tant00500
Class: Metabolism > Carbohydrate metabolism

[Modules complete in this genome]
- Glycogen biosynthesis, glucose-1P => glycogen/starch (M00854)
